Organism: Stappia albiluteola. Proteins placed by automatic annotation (unreviewed entries).

Sub-pathway: isopentenyl diphosphate from 1-deoxy-D-xylulose 5-phosphate
Step 1 of 6: 1-deoxy-D-xylulose-5-phosphate reductoisomerase (EC 1.1.1.267). Genes: dxr (H2509_05245, A0A839ACC0)
  2-C-methyl-D-erythritol 4-phosphate + NADP(+) = 1-deoxy-D-xylulose 5-phosphate + NADPH + H(+) [RHEA:13717]
Step 3 of 6: 4-(cytidine 5'-diphospho)-2-C-methyl-D-erythritol kinase (EC 2.7.1.148). Genes: ispE (H2509_10975, A0A839AET2)
  4-CDP-2-C-methyl-D-erythritol + ATP = 4-CDP-2-C-methyl-D-erythritol 2-phosphate + ADP + H(+) [RHEA:18437]
Step 4 of 6: 2-C-methyl-D-erythritol 2,4-cyclodiphosphate synthase (EC 4.6.1.12); 2-C-methyl-D-erythritol 4-phosphate cytidylyltransferase (EC 2.7.7.60). Genes: ispDF (H2509_05500, A0A839ACH7)
  4-CDP-2-C-methyl-D-erythritol 2-phosphate = 2-C-methyl-D-erythritol 2,4-cyclic diphosphate + CMP [RHEA:23864]
  2-C-methyl-D-erythritol 4-phosphate + CTP + H(+) = 4-CDP-2-C-methyl-D-erythritol + diphosphate [RHEA:13429]
Step 5 of 6: (E)-4-hydroxy-3-methylbut-2-enyl-diphosphate synthase (flavodoxin) (EC 1.17.7.3). Genes: ispG (H2509_17795, A0A839AJ72)
  (2E)-4-hydroxy-3-methylbut-2-enyl diphosphate + oxidized [flavodoxin] + H2O + 2 H(+) = 2-C-methyl-D-erythritol 2,4-cyclic diphosphate + reduced [flavodoxin] [RHEA:43604]
Step 6 of 6: 4-hydroxy-3-methylbut-2-enyl diphosphate reductase (EC 1.17.7.4). Genes: ispH (H2509_14820, A0A839AEZ0)
  isopentenyl diphosphate + 2 oxidized [2Fe-2S]-[ferredoxin] + H2O = (2E)-4-hydroxy-3-methylbut-2-enyl diphosphate + 2 reduced [2Fe-2S]-[ferredoxin] + 2 H(+) [RHEA:24488]
  dimethylallyl diphosphate + 2 oxidized [2Fe-2S]-[ferredoxin] + H2O = (2E)-4-hydroxy-3-methylbut-2-enyl diphosphate + 2 reduced [2Fe-2S]-[ferredoxin] + 2 H(+) [RHEA:24825]

Pathway: isopentenyl diphosphate biosynthesis via DXP pathway (isoprenoid biosynthesis) in Stappia albiluteola.
